A KEGG organism pathway
Organism: Candidatus Francisella endociliophora (Prokaryotes > Bacteria > other Gammaproteobacteria > Francisella)
The steps and any description are KEGG's general ones. This genome's genes are matched to them by orthology.
Only part of this genome's gene assignments is listed here.

Reactions:
  Acetoacetyl-[acp] <=> (3R)-3-Hydroxybutanoyl-[acyl-carrier protein]. (3R)-3-Hydroxybutanoyl-[acyl-carrier protein] + NADP+ <=> Acetoacetyl-[acp] + NADPH + H+ (R04533, EC 1.1.1.100). Catalysed by 3-oxoacyl-[acyl-carrier protein] reductase: fabG (LO80_08900).
  3-Oxohexanoyl-[acp] <=> (3R)-3-Hydroxyhexanoyl-[acyl-carrier protein]. (3R)-3-Hydroxyhexanoyl-[acyl-carrier protein] + NADP+ <=> 3-Oxohexanoyl-[acp] + NADPH + H+ (R04953, EC 1.1.1.100). Catalysed by 3-oxoacyl-[acyl-carrier protein] reductase: fabG.
  3-Oxooctanoyl-[acp] <=> (3R)-3-Hydroxyoctanoyl-[acyl-carrier protein]. (3R)-3-Hydroxyoctanoyl-[acyl-carrier protein] + NADP+ <=> 3-Oxooctanoyl-[acp] + NADPH + H+ (R04536, EC 1.1.1.100). Catalysed by 3-oxoacyl-[acyl-carrier protein] reductase: fabG.
  3-Oxodecanoyl-[acp] <=> (3R)-3-Hydroxydecanoyl-[acyl-carrier protein]. (3R)-3-Hydroxydecanoyl-[acyl-carrier protein] + NADP+ <=> 3-Oxodecanoyl-[acp] + NADPH (R04534, EC 1.1.1.100). Catalysed by 3-oxoacyl-[acyl-carrier protein] reductase: fabG.
  3-Oxododecanoyl-[acp] <=> (3R)-3-Hydroxydodecanoyl-[acyl-carrier protein]. (3R)-3-Hydroxydodecanoyl-[acyl-carrier protein] + NADP+ <=> 3-Oxododecanoyl-[acp] + NADPH + H+ (R04964, EC 1.1.1.100). Catalysed by 3-oxoacyl-[acyl-carrier protein] reductase: fabG.
  3-Oxotetradecanoyl-[acp] <=> (3R)-3-Hydroxytetradecanoyl-[acyl-carrier protein]. (3R)-3-Hydroxytetradecanoyl-[acyl-carrier protein] + NADP+ <=> 3-Oxotetradecanoyl-[acp] + NADPH + H+ (R04566, EC 1.1.1.100). Catalysed by 3-oxoacyl-[acyl-carrier protein] reductase: fabG.
  3-Oxohexadecanoyl-[acp] <=> (3R)-3-Hydroxypalmitoyl-[acyl-carrier protein]. (3R)-3-Hydroxypalmitoyl-[acyl-carrier protein] + NADP+ <=> 3-Oxohexadecanoyl-[acp] + NADPH + H+ (R04543, EC 1.1.1.100). Catalysed by 3-oxoacyl-[acyl-carrier protein] reductase: fabG.
  Acetyl-CoA <=> Malonyl-CoA. ATP + Acetyl-CoA + HCO3- <=> ADP + Orthophosphate + Malonyl-CoA (R00742, EC 6.4.1.2). Catalysed by acetyl-CoA carboxylase carboxyl transferase subunit alpha: LO80_08105.
  3-Oxoacyl-[acyl-carrier protein] <=> (3R)-3-Hydroxyacyl-[acyl-carrier protein]. (3R)-3-Hydroxyacyl-[acyl-carrier protein] + NADP+ <=> 3-Oxoacyl-[acyl-carrier protein] + NADPH + H+ (R02767, EC 1.1.1.100). Catalysed by 3-oxoacyl-[acyl-carrier protein] reductase: fabG.
  3-Oxostearoyl-[acp] <=> (3R)-3-Hydroxyoctadecanoyl-[acyl-carrier protein]. 3-Oxostearoyl-[acp] + NADPH + H+ <=> (3R)-3-Hydroxyoctadecanoyl-[acyl-carrier protein] + NADP+ (R07763, EC 1.1.1.100). Catalysed by 3-oxoacyl-[acyl-carrier protein] reductase: fabG.

This pathway is Fatty acid biosynthesis - Candidatus Francisella endociliophora.
KEGG pathway frf00061
Class: Metabolism > Lipid metabolism

Modules complete in this genome:
  Fatty acid biosynthesis, elongation (M00083)
